L-methionine biosynthesis via de novo pathway in Herbihabitans rhizosphaerae

Class: Amino-acid biosynthesis. Proteins placed by automatic annotation (unreviewed entries).

Sub-pathway: L-homoserine from L-aspartate
Step 1 of 3: aspartate kinase (EC 2.7.2.4). Genes: EV193_101835 (A0A4Q7L6L2)
  L-aspartate + ATP = 4-phospho-L-aspartate + ADP [RHEA:23776]
Step 2 of 3: aspartate-semialdehyde dehydrogenase (EC 1.2.1.11). Genes: asd (EV193_101834, A0A4V2EUL1)
  L-aspartate 4-semialdehyde + phosphate + NADP(+) = 4-phospho-L-aspartate + NADPH + H(+) [RHEA:24284]
Step 3 of 3: homoserine dehydrogenase (EC 1.1.1.3). Genes: EV193_11238 (A0A4Q7KDU0)
  L-homoserine + NAD(+) = L-aspartate 4-semialdehyde + NADH + H(+) [RHEA:15757]
  L-homoserine + NADP(+) = L-aspartate 4-semialdehyde + NADPH + H(+) [RHEA:15761]

Sub-pathway: L-methionine from L-homocysteine (MetE route)
Step 1 of 1: 5-methyltetrahydropteroyltriglutamate--homocysteine S-methyltransferase (EC 2.1.1.14). Genes: metE (EV193_101629, A0A4Q7L7Y2)
  5-methyltetrahydropteroyltri-L-glutamate + L-homocysteine = tetrahydropteroyltri-L-glutamate + L-methionine [RHEA:21196]

Sub-pathway: L-methionine from L-homocysteine (MetH route)
Step 1 of 1: methionine synthase (EC 2.1.1.13). Genes: EV193_102428 (A0A4Q7L1N3)
  (6S)-5-methyl-5,6,7,8-tetrahydrofolate + L-homocysteine = (6S)-5,6,7,8-tetrahydrofolate + L-methionine [RHEA:11172]
